Organism: Zea mays CML277
Source: MaizeGDB_E2P2_CML277 E2P2 pathway table (computationally predicted pathway/genome database)

Reaction steps:
1. L-pentahomomethionine + 2 dioxygen + 2 reduced [NADPH-hemoprotein reductase] => (E)-8-(methylthio)octanaldoxime + CO2 + 3 H2O + 2 oxidized [NADPH-hemoprotein reductase] (EC 1.14.14)
   no enzyme is linked to this step in the database
2. (E)-8-(methylthio)octanaldoxime + dioxygen + a reduced [NADPH-hemoprotein reductase] => 1-aci-nitro-8-(methylsulfanyl)octane + H2O + an oxidized [NADPH-hemoprotein reductase]
   no enzyme is linked to this step in the database
3. 1-aci-nitro-8-(methylsulfanyl)octane + glutathione => (E)-1-(glutathion-S-yl)-N-hydroxy-ω-(methylsulfanyl)octan-1-imine + H2O (spontaneous)
4. (E)-1-(glutathion-S-yl)-N-hydroxy-ω-(methylsulfanyl)octan-1-imine + H2O => (E)-1-(L-cysteinylglycin-S-yl)-N-hydroxy-ω-(methylsulfanyl)octan-1-imine + L-glutamate (EC 3.4.19.16)
   enzyme: glucosinolate gamma-glutamyl hydrolase, encoded by Zm00024ab010390, Zm00024ab054170, Zm00024ab062430, Zm00024ab101490, Zm00024ab206460, Zm00024ab209990, Zm00024ab220750, Zm00024ab237660
5. (E)-1-(L-cysteinylglycin-S-yl)-N-hydroxy-ω-(methylsulfanyl)octan-1-imine + H2O => 8-(methylthio)octyl-thiohydroximate + L-seryl-glycine (EC 4.4.1)
   no enzyme is linked to this step in the database
6. UDP-α-D-glucose + 8-(methylthio)octyl-thiohydroximate => H+ + 7-(methylthio)heptyldesulfoglucosinolate + UDP (EC 2.4.1.195)
   no enzyme is linked to this step in the database
7. 7-(methylthio)heptyldesulfoglucosinolate + 3'-phosphoadenylyl-sulfate => adenosine 3',5'-bisphosphate + H+ + 7-(methylthio)heptyl-glucosinolate (EC 2.8.2)
   enzyme: enzyme, encoded by Zm00024ab053930
8. 7-(methylthio)heptyl-glucosinolate + dioxygen + NADPH + H+ => 7-(methylsulfinyl)heptyl-glucosinolate + H2O + NADP+ (EC 1.14.13.237)
   enzyme: aliphatic glucosinolate S-oxygenase, encoded by Zm00024ab000370, Zm00024ab023370, Zm00024ab023770, Zm00024ab304100, Zm00024ab304110, Zm00024ab304140

Genes (15): Zm00024ab010390, Zm00024ab054170, Zm00024ab062430, Zm00024ab101490, Zm00024ab206460, Zm00024ab209990, Zm00024ab220750, Zm00024ab237660, Zm00024ab053930, Zm00024ab000370, Zm00024ab023370, Zm00024ab023770, Zm00024ab304100, Zm00024ab304110, Zm00024ab304140

Pathway name: glucosinolate biosynthesis from pentahomomethionine

Identifier: PWYQT-4474
Pathway class: Glucosinolate Biosynthesis
Linked pathways: 9-(methylsulfanyl)-2-oxononanoate -> aliphatic glucosinolate biosynthesis, side chain elongation cycle
Evidence in the reference record: experimental
References: PMID 19483696, 20303821, 18799661

Summary (from the reference record of this pathway):
Glucosinolates are nitrogen and sulfur containing secondary metabolites found mainly in the order Capparales, which includes crop plants such as oilseed rape, and the model plant Arabidopsis of the Brassicaceae family. Glucosinolates play an important role in plant defense. They also give the typical sharp taste and odor to many members of the Brassicaceae family such as mustard. Glucosinolates are derived from amino acids including methionine, phenylalanine and tyrosine, or tryptophan and are grouped into aliphatic, aromatic, and indolic glucosinolates, respectively. Most of our knowledge on glucosinolate metabolism came from studies in Arabidopsis. Arabidopsis accumulates over 30 different glucosinolates, of which the majority are aliphatic glucosinolates derived from chain elongated methionine (range from homomethionine to hexahomomethionine) (compare aliphatic glucosinolate biosynthesis, side chain elongation cycle). The profile of these glucosinolates varies a lot among Arabidopsis ecotypes, a result of allelic variation of the genes involved in glucosinolate biosynthesis. The conversion of aldoxime to thiohydroximate in glucosinolate biosynthesis involves the incorporation of reduced sulfur. Cysteine was previously suggested to be the sulfur-donor. Recent evidence indicates, however, glutathione is more likely to be the sulfur-donating molecule [PMID 19483696].
